Organism: Gluconacetobacter azotocaptans. Proteins placed by automatic annotation (unreviewed entries).

Member: UDP-N-acetylglucosamine diphosphorylase (EC 2.7.7.23); glucosamine-1-phosphate N-acetyltransferase (EC 2.3.1.157). Genes: glmU (HLH34_11975, A0A7W4JTJ7)
  N-acetyl-alpha-D-glucosamine 1-phosphate + UTP + H(+) = UDP-N-acetyl-alpha-D-glucosamine + diphosphate [RHEA:13509]
  alpha-D-glucosamine 1-phosphate + acetyl-CoA = N-acetyl-alpha-D-glucosamine 1-phosphate + CoA + H(+) [RHEA:13725]
Member: UDP-3-O-(3-hydroxymyristoyl)glucosamine N-acyltransferase (EC 2.3.1.191). Genes: lpxD (HLH34_06975, A0A7W4JRR5)
  a UDP-3-O-[(3R)-3-hydroxyacyl]-alpha-D-glucosamine + a (3R)-hydroxyacyl-[ACP] = a UDP-2-N,3-O-bis[(3R)-3-hydroxyacyl]-alpha-D-glucosamine + holo-[ACP] + H(+) [RHEA:53836]
Member: lipid-A-disaccharide synthase (EC 2.4.1.182). Genes: lpxB (HLH34_07765, A0A7W4JS28)
  a lipid X + a UDP-2-N,3-O-bis[(3R)-3-hydroxyacyl]-alpha-D-glucosamine = a lipid A disaccharide + UDP + H(+) [RHEA:67828]

Pathway: LPS lipid A biosynthesis (bacterial outer membrane biogenesis) in Gluconacetobacter azotocaptans.
